Organism: Rattus norvegicus (translated from human by orthology)

Regulation collected from pathway and interaction resources:
- Binding partners, no direction known: App [HINT, InnateDB; PMID 21244100, 21832049]

Target: Ocel1
Identifier: B5DFM2